Clusters of the STRING functional association network
Organism: Candidatus Nitrosopelagicus brevis

Mixed, incl. Cell communication, and 4-hydroxyproline catabolic process: nth, T478_RS00245, T478_RS00250, nfo, T478_RS07550, T478_RS03135, T478_RS04175, T478_RS04180, T478_RS04185, T478_RS04190, T478_RS04490, T478_RS04495, T478_RS04500, uvrB, uvrA, uvrC
Cell communication, and Luciferase-like domain: T478_RS04490, T478_RS04495, T478_RS04500, uvrB, uvrA, uvrC
Mixed, incl. RmlC-like jelly roll fold, and Identical protein binding: T478_RS07550, T478_RS03135, T478_RS04175, T478_RS04180, T478_RS04185, T478_RS04190
Mixed, incl. Purine salvage, and IMP biosynthesis enzyme PurP: mtnP, apt, T478_RS01855, T478_RS01860, T478_RS01865, T478_RS01870, T478_RS03300, T478_RS03805, purP, T478_RS06255, mptE, T478_RS06275
Mixed, incl. Purine salvage, and DNA restriction-modification system: mtnP, apt, T478_RS01855, T478_RS01860, T478_RS01865, T478_RS01870
Mostly uncharacterized, incl. DHHA1 domain, and Vacuole: T478_RS07610, T478_RS01380, T478_RS01385, T478_0284, T478_RS01390, T478_RS01395, T478_RS01400, T478_RS01405, serS, T478_RS01420, recJ, T478_RS01435, T478_0295, T478_RS04455, T478_RS07260, T478_RS07265
Mixed, incl. DHHA1 domain, and Vacuole: T478_RS01385, T478_0284, T478_RS01390, T478_RS01395, T478_RS01400, T478_RS01405, serS, T478_RS01420, recJ, T478_RS01435, T478_RS04455
Mixed, incl. DHHA1 domain, and CTAG/Pcc1 family: T478_RS01405, serS, T478_RS01420, recJ, T478_RS01435, T478_RS04455
Mixed, incl. Vacuole, and Von Willebrand factor, type A: T478_RS01385, T478_0284, T478_RS01390, T478_RS01395, T478_RS01400
Mixed, incl. JAB domain, prokaryotic, and Polyketide cyclase/dehydrase: T478_RS03185, T478_RS03190, T478_RS03195, T478_RS03200, T478_RS03205
Mixed, incl. tRNA wobble uridine modification, and Aminoacyl-tRNA synthetase: T478_RS07725, T478_RS04950, lysS, T478_RS04960, T478_RS04965
Mixed, incl. Carbohydrate metabolic process, and Glycosylation: T478_RS00290, T478_RS00620, T478_RS00630, T478_RS00625, T478_RS00635, T478_RS00640, T478_RS00645, T478_RS00650, T478_RS00655, T478_RS00665, T478_RS00670, T478_RS00675, T478_RS00710, T478_RS00715, T478_RS00720, T478_RS00725, T478_RS00730, T478_RS00750, T478_RS00755, rfbB, T478_RS00765, T478_RS00780, T478_RS00775, T478_RS00785, T478_RS00790, T478_RS00795, T478_RS00800, T478_RS00805, T478_RS00810, T478_RS00820, T478_RS00815, T478_RS00825, T478_RS00830, T478_RS00835, T478_RS00855, T478_RS00860, T478_RS00865, gmhB, T478_RS00875, T478_RS00880, T478_RS00885, T478_RS00890, T478_RS00895, T478_RS00900, T478_RS00905, T478_RS00930, T478_RS00935, T478_RS00940, T478_RS00945, metW, T478_RS00955, T478_RS00960, T478_RS00965, gmhA, T478_RS01640, T478_RS01650, T478_RS01655, T478_RS01660, T478_RS05365
Mixed, incl. Carbohydrate metabolic process, and Glycosylation: T478_RS00290, T478_RS00620, T478_RS00630, T478_RS00625, T478_RS00635, T478_RS00640, T478_RS00645, T478_RS00650, T478_RS00655, T478_RS00665, T478_RS00670, T478_RS00675, T478_RS00710, T478_RS00715, T478_RS00720, T478_RS00725, T478_RS00730, T478_RS00750, T478_RS00755, rfbB, T478_RS00765, T478_RS00780, T478_RS00775, T478_RS00785, T478_RS00790, T478_RS00795, T478_RS00800, T478_RS00805, T478_RS00810, T478_RS00820, T478_RS00815, T478_RS00825, T478_RS00830, T478_RS00835, T478_RS00855, T478_RS00860, T478_RS00865, gmhB, T478_RS00875, T478_RS00880, T478_RS00905, T478_RS00930, T478_RS00935, T478_RS00940, T478_RS00945, metW, T478_RS00955, T478_RS00960, T478_RS00965, gmhA, T478_RS05365
Mixed, incl. Carbohydrate metabolic process, and Glycosylation: T478_RS00290, T478_RS00620, T478_RS00630, T478_RS00625, T478_RS00635, T478_RS00640, T478_RS00645, T478_RS00650, T478_RS00655, T478_RS00665, T478_RS00670, T478_RS00675, T478_RS00710, T478_RS00715, T478_RS00720, T478_RS00725, T478_RS00730, T478_RS00750, T478_RS00755, rfbB, T478_RS00765, T478_RS00775, T478_RS00820, T478_RS00825, T478_RS00830, T478_RS00835, T478_RS00855, T478_RS00860, T478_RS00865, gmhB, T478_RS00875, T478_RS00880, T478_RS00905, T478_RS00930, T478_RS00935, T478_RS00940, T478_RS00945, metW, T478_RS00955, T478_RS00960, T478_RS00965, gmhA, T478_RS05365
Large ribosomal subunit, and rRNA binding: rplF, rpmC, rplW, rpl15, rpl30p, rpl18, rplJ, rpsG, T478_RS05630
Mixed, incl. Amino sugar and nucleotide sugar metabolism, and Polyketide sugar unit biosynthesis: T478_RS00290, T478_RS00630, T478_RS00635, T478_RS00640, T478_RS00645, T478_RS00650, T478_RS00655, T478_RS00665, T478_RS00670, T478_RS00675, T478_RS00710, T478_RS00715, T478_RS00720, T478_RS00725, T478_RS00730, T478_RS00750, T478_RS00755, rfbB, T478_RS00765, T478_RS00775, T478_RS00820, T478_RS00825, T478_RS00830, T478_RS00835, T478_RS00855, T478_RS00860, T478_RS00865, gmhB, T478_RS00875, T478_RS00880, T478_RS00905, gmhA, T478_RS05365
Mixed, incl. Amino sugar and nucleotide sugar metabolism, and Polyketide sugar unit biosynthesis: T478_RS00290, T478_RS00630, T478_RS00635, T478_RS00640, T478_RS00645, T478_RS00650, T478_RS00655, T478_RS00665, T478_RS00710, T478_RS00715, T478_RS00720, T478_RS00725, T478_RS00730, T478_RS00750, T478_RS00755, rfbB, T478_RS00765, T478_RS00775, T478_RS00820, T478_RS00825, T478_RS00830, T478_RS00835, T478_RS00880, T478_RS00905, T478_RS05365
Amino sugar and nucleotide sugar metabolism, and Polyketide sugar unit biosynthesis: T478_RS00290, T478_RS00630, T478_RS00635, T478_RS00640, T478_RS00645, T478_RS00650, T478_RS00655, T478_RS00665, T478_RS00710, T478_RS00750, T478_RS00755, rfbB, T478_RS00765, T478_RS00775, T478_RS00880, T478_RS00905, T478_RS05365
Galactose metabolism, and UDP binding domain: T478_RS00630, T478_RS00635, T478_RS00640, T478_RS00645, T478_RS00650, T478_RS00655, T478_RS00665, T478_RS00710, T478_RS00880, T478_RS05365
Galactose metabolism: T478_RS00640, T478_RS00645, T478_RS00650, T478_RS00710, T478_RS00880
Polyketide sugar unit biosynthesis, and S-layer organization: T478_RS00750, T478_RS00755, rfbB, T478_RS00765, T478_RS00775, T478_RS00905
GmhA/DiaA, and NAD(P)-binding domain: T478_RS00855, T478_RS00860, T478_RS00865, gmhB, gmhA
Mixed, incl. NeuB family, and DegT/DnrJ/EryC1/StrS aminotransferase: T478_RS00930, T478_RS00935, T478_RS00940, T478_RS00945, metW
Mixed, incl. Hexapeptide repeat, and Glyoxalase-like domain: T478_RS00780, T478_RS00785, T478_RS00790, T478_RS00795, T478_RS00800, T478_RS00805, T478_RS00810, T478_RS00815
Mixed, incl. Molecular carrier activity, and Translocase: T478_RS02430, T478_RS02440, hppA, T478_RS02450, T478_RS07330
Mixed, incl. Modulation by Mtb of host immune system, and Metal cluster binding: T478_RS00510, T478_RS00515, T478_RS07525, T478_RS00605, T478_RS00610, tes, T478_RS01130, T478_RS01135, T478_RS01140, T478_RS01145, T478_RS01150, T478_RS01710, T478_RS01715, T478_RS01720, T478_RS01725, T478_RS01730, T478_RS01735, T478_RS02190, T478_RS02595, T478_RS02640, albA, T478_RS02760, T478_RS07790, T478_RS02770, T478_RS03910, T478_RS03990, T478_RS04290, T478_RS04295, T478_RS04330, T478_RS04335, T478_0881, T478_RS04340, T478_RS04440, T478_RS04875, T478_RS04880, T478_RS07740, T478_RS05350, T478_RS05555, T478_RS05805, T478_RS07505, T478_1197, T478_RS05885, T478_RS05890, T478_RS05900, T478_RS05905, T478_RS05910, T478_RS06210, T478_RS06225, T478_RS06230, T478_RS06235, T478_RS06240, T478_RS06615, T478_RS07185, hsp20
Mostly uncharacterized, incl. Modulation by Mtb of host immune system, and Oxidoreductase FAD-binding domain: T478_RS00510, T478_RS00515, T478_RS01130, T478_RS01135, T478_RS01140, T478_RS01145, T478_RS01150, T478_RS01710, T478_RS01715, T478_RS01720, T478_RS01725, T478_RS01730, T478_RS01735, T478_RS02190, T478_RS02595, T478_RS03910, T478_RS03990, T478_RS04290, T478_RS04295, T478_RS04330, T478_RS04335, T478_0881, T478_RS04340, T478_RS04440, T478_RS04875, T478_RS04880, T478_RS07740, T478_RS05350, T478_RS05555, T478_RS05805, T478_RS07505, T478_1197, T478_RS05885, T478_RS05890, T478_RS05900, T478_RS05905, T478_RS05910, T478_RS06210, T478_RS06225, T478_RS06230, T478_RS06235, T478_RS06240, T478_RS06615, T478_RS07185, hsp20
Mixed, incl. Modulation by Mtb of host immune system, and Oxidoreductase FAD-binding domain: T478_RS00510, T478_RS00515, T478_RS01130, T478_RS01135, T478_RS01140, T478_RS01145, T478_RS01150, T478_RS02190, T478_RS02595, T478_RS03910, T478_RS03990, T478_RS04290, T478_RS04295, T478_RS04330, T478_RS04335, T478_0881, T478_RS04340, T478_RS04440, T478_RS04875, T478_RS04880, T478_RS07740, T478_RS05350, T478_RS05555, T478_RS05805, T478_RS07505, T478_1197, T478_RS05885, T478_RS05890, T478_RS05900, T478_RS05905, T478_RS05910, T478_RS06210, T478_RS06225, T478_RS06230, T478_RS06235, T478_RS06240, T478_RS06615, T478_RS07185, hsp20
Mixed, incl. Modulation by Mtb of host immune system, and Oxidoreductase FAD-binding domain: T478_RS00510, T478_RS00515, T478_RS01130, T478_RS01135, T478_RS01140, T478_RS01145, T478_RS01150, T478_RS02190, T478_RS02595, T478_RS03910, T478_RS03990, T478_RS04290, T478_RS04295, T478_RS04330, T478_RS04335, T478_0881, T478_RS04340, T478_RS04440, T478_RS04875, T478_RS04880, T478_RS07740, T478_RS05350, T478_RS05555, T478_RS05805, T478_RS07505, T478_1197, T478_RS05885, T478_RS05890, T478_RS05900, T478_RS05905, T478_RS05910, T478_RS06615, T478_RS07185, hsp20
Mixed, incl. Modulation by Mtb of host immune system, and Hexapeptide repeat: T478_RS00510, T478_RS00515, T478_RS02595, T478_RS03910, T478_RS03990, T478_RS04290, T478_RS04295, T478_RS04440, T478_RS04875, T478_RS04880, T478_RS07740, T478_RS05350, T478_RS05555, T478_1197, T478_RS05890, T478_RS05900, T478_RS05905, T478_RS05910, T478_RS07185, hsp20
Mixed, incl. Modulation by Mtb of host immune system, and HSP20-like chaperone: T478_RS02595, T478_RS03910, T478_RS03990, T478_RS04290, T478_RS04295, T478_RS04440, T478_RS04875, T478_RS04880, T478_RS07740, T478_RS05350, T478_RS05555, T478_RS07185, hsp20
Mixed, incl. Lrp/AsnC ligand binding domain, and HSP20-like chaperone: T478_RS02595, T478_RS04440, T478_RS07740, T478_RS05350, T478_RS07185, hsp20
Mixed, incl. Hexapeptide repeat, and Gfo/Idh/MocA-like oxidoreductase, N-terminal: T478_1197, T478_RS05890, T478_RS05900, T478_RS05905, T478_RS05910
rRNA binding, and Translation initiation factor activity: rpsM, rps11, eif1a, rpsH, T478_RS03465, rpl14, T478_RS03485, rpsC, rpsJ
Mixed, incl. Oxidoreductase FAD-binding domain, and Rieske-like [2Fe-2S] domain: T478_RS01130, T478_RS01135, T478_RS01140, T478_RS01145, T478_RS01150, T478_RS02190, T478_RS05805, T478_RS07505, T478_RS05885, T478_RS06615
Oxidoreductase FAD-binding domain, and Rieske-like [2Fe-2S] domain: T478_RS01145, T478_RS02190, T478_RS05805, T478_RS05885, T478_RS06615
Mixed, incl. Serine protease, and Immunoglobulin-like fold: T478_RS06210, T478_RS06225, T478_RS06230, T478_RS06235, T478_RS06240
Mixed, incl. DHBP synthase RibB-like alpha/beta domain superfamily, and Winged helix-turn-helix: T478_RS01710, T478_RS01715, T478_RS01720, T478_RS01725, T478_RS01730, T478_RS01735
Mixed, incl. DTXR-type HTH domain, and DNA N-glycosylase activity: T478_RS07525, T478_RS00605, T478_RS00610, tes, T478_RS02760, T478_RS07790, T478_RS02770
Mixed, incl. Protein of unknown function DUF3892, and Aminopeptidase: T478_RS02070, T478_RS02075, T478_RS02085, T478_RS03155, T478_RS07555, T478_RS03165, T478_RS03170, T478_RS03175, T478_RS07360, T478_RS04895, T478_RS04900, T478_RS04905, T478_RS05935, T478_RS05955, pepA, T478_RS07165, T478_RS07170, T478_RS07175
